Pathway: Aminoacyl-tRNA biosynthesis - Abiotrophia defectiva
KEGG pathway adc00970
Organism: Abiotrophia defectiva (Prokaryotes > Bacteria > Bacilli > Abiotrophia)
Genes are placed on KEGG's reference pathway by orthology. The organism may not use every step.
Only part of this genome's gene assignments is listed here.
Class: Genetic Information Processing > Translation

[Reactions]
* L-Tyrosine => L-Tyrosyl-tRNA(Tyr). ATP + L-Tyrosine + tRNA(Tyr) <=> AMP + Diphosphate + L-Tyrosyl-tRNA(Tyr) (R02918, EC 6.1.1.1). Catalysed by tyrosyl-tRNA synthetase: FOC79_04610.
* L-Alanine => L-Alanyl-tRNA. ATP + L-Alanine + tRNA(Ala) <=> AMP + Diphosphate + L-Alanyl-tRNA (R03038, EC 6.1.1.7). Catalysed by alanyl-tRNA synthetase: alaS (FOC79_00515).
* L-Arginine => L-Arginyl-tRNA(Arg). ATP + L-Arginine + tRNA(Arg) <=> AMP + Diphosphate + L-Arginyl-tRNA(Arg) (R03646, EC 6.1.1.19). Catalysed by arginyl-tRNA synthetase: FOC79_08095.
* L-Asparagine => L-Asparaginyl-tRNA(Asn). ATP + L-Asparagine + tRNA(Asn) <=> AMP + Diphosphate + L-Asparaginyl-tRNA(Asn) (R03648, EC 6.1.1.22). Catalysed by asparaginyl-tRNA synthetase: asnS (FOC79_00875).
* L-Asparaginyl-tRNA(Asn) => L-Aspartyl-tRNA(Asn). L-Asparaginyl-tRNA(Asn) + L-Glutamate + Orthophosphate + ADP <=> L-Aspartyl-tRNA(Asn) + L-Glutamine + ATP + H2O (R04212, EC 6.3.5.6). Catalysed by aspartyl-tRNA(Asn)/glutamyl-tRNA(Gln) amidotransferase subunit A: gatA (FOC79_02150); aspartyl-tRNA(Asn)/glutamyl-tRNA(Gln) amidotransferase subunit B: gatB (FOC79_02145); aspartyl-tRNA(Asn)/glutamyl-tRNA(Gln) amidotransferase subunit C: gatC (FOC79_02155).
* L-Cysteine => L-Cysteinyl-tRNA(Cys). ATP + L-Cysteine + tRNA(Cys) <=> AMP + Diphosphate + L-Cysteinyl-tRNA(Cys) (R03650, EC 6.1.1.16). Catalysed by cysteinyl-tRNA synthetase: FOC79_04230.
* L-Glutamate => L-Glutamyl-tRNA(Gln). ATP + L-Glutamate + tRNA(Gln) <=> AMP + Diphosphate + L-Glutamyl-tRNA(Gln) (R03651, EC 6.1.1.24). Catalysed by nondiscriminating glutamyl-tRNA synthetase: FOC79_04215.
* Glutaminyl-tRNA => L-Glutamyl-tRNA(Gln). Glutaminyl-tRNA + L-Glutamate + Orthophosphate + ADP <=> L-Glutamyl-tRNA(Gln) + L-Glutamine + ATP + H2O (R03905, EC 6.3.5.7). Catalysed by aspartyl-tRNA(Asn)/glutamyl-tRNA(Gln) amidotransferase subunit A: gatA; aspartyl-tRNA(Asn)/glutamyl-tRNA(Gln) amidotransferase subunit B: gatB; aspartyl-tRNA(Asn)/glutamyl-tRNA(Gln) amidotransferase subunit C: gatC.
* Glycine => Glycyl-tRNA(Gly). ATP + Glycine + tRNA(Gly) <=> AMP + Diphosphate + Glycyl-tRNA(Gly) (R03654, EC 6.1.1.14). Catalysed by glycyl-tRNA synthetase alpha chain: glyQ (FOC79_08305); glycyl-tRNA synthetase beta chain: FOC79_08310.
* L-Histidine => L-Histidyl-tRNA(His). ATP + L-Histidine + tRNA(His) <=> AMP + Diphosphate + L-Histidyl-tRNA(His) (R03655, EC 6.1.1.21). Catalysed by histidyl-tRNA synthetase: FOC79_08425.
* L-Isoleucine => L-Isoleucyl-tRNA(Ile). ATP + L-Isoleucine + tRNA(Ile) <=> AMP + Diphosphate + L-Isoleucyl-tRNA(Ile) (R03656, EC 6.1.1.5). Catalysed by isoleucyl-tRNA synthetase: ileS (FOC79_01135).
* L-Leucine => L-Leucyl-tRNA. ATP + L-Leucine + tRNA(Leu) <=> AMP + Diphosphate + L-Leucyl-tRNA (R03657, EC 6.1.1.4). Catalysed by leucyl-tRNA synthetase: FOC79_02040.
* L-Lysine => L-Lysyl-tRNA. ATP + L-Lysine + tRNA(Lys) <=> AMP + Diphosphate + L-Lysyl-tRNA (R03658, EC 6.1.1.6). Catalysed by lysyl-tRNA synthetase, class II: lysS (FOC79_04435).
* L-Methionine => L-Methionyl-tRNA. ATP + L-Methionine + tRNA(Met) <=> AMP + Diphosphate + L-Methionyl-tRNA (R03659, EC 6.1.1.10). Catalysed by methionyl-tRNA synthetase: metG (FOC79_03540).
* L-Methionyl-tRNA + 10-Formyltetrahydrofolate <=> Tetrahydrofolate + N-Formylmethionyl-tRNA (R03940, EC 2.1.2.9). Catalysed by methionyl-tRNA formyltransferase: FOC79_00370.
* L-Phenylalanine => L-Phenylalanyl-tRNA(Phe). ATP + L-Phenylalanine + tRNA(Phe) <=> AMP + Diphosphate + L-Phenylalanyl-tRNA(Phe) (R03660, EC 6.1.1.20). Catalysed by phenylalanyl-tRNA synthetase alpha chain: pheS (FOC79_01965); phenylalanyl-tRNA synthetase beta chain: FOC79_01960.
* L-Proline => L-Prolyl-tRNA(Pro). ATP + L-Proline + tRNA(Pro) <=> AMP + Diphosphate + L-Prolyl-tRNA(Pro) (R03661, EC 6.1.1.15). Catalysed by prolyl-tRNA synthetase: FOC79_02700.
* L-Serine => L-Seryl-tRNA(Ser). ATP + L-Serine + tRNA(Ser) <=> AMP + Diphosphate + L-Seryl-tRNA(Ser) (R03662, EC 6.1.1.11). Catalysed by seryl-tRNA synthetase: serS (FOC79_01540).
* L-Threonine => L-Threonyl-tRNA(Thr). ATP + L-Threonine + tRNA(Thr) <=> AMP + Diphosphate + L-Threonyl-tRNA(Thr) (R03663, EC 6.1.1.3). Catalysed by threonyl-tRNA synthetase: thrS (FOC79_02120).
* L-Tryptophan => L-Tryptophanyl-tRNA(Trp). ATP + L-Tryptophan + tRNA(Trp) <=> AMP + Diphosphate + L-Tryptophanyl-tRNA(Trp) (R03664, EC 6.1.1.2). Catalysed by tryptophanyl-tRNA synthetase: trpS (FOC79_05265).
* L-Valine => L-Valyl-tRNA(Val). ATP + L-Valine + tRNA(Val) <=> AMP + Diphosphate + L-Valyl-tRNA(Val) (R03665, EC 6.1.1.9). Catalysed by valyl-tRNA synthetase: FOC79_07955.
* L-Aspartate => L-Aspartyl-tRNA(Asp). tRNA(Asp) + L-Aspartate + ATP <=> L-Aspartyl-tRNA(Asp) + Diphosphate + AMP (R05577, EC 6.1.1.12). Catalysed by aspartyl-tRNA synthetase: aspS (FOC79_08430).
* L-Glutamate => L-Glutamyl-tRNA(Glu). tRNA(Glu) + L-Glutamate + ATP <=> L-Glutamyl-tRNA(Glu) + Diphosphate + AMP (R05578, EC 6.1.1.24). Catalysed by nondiscriminating glutamyl-tRNA synthetase: FOC79_04215.
* L-Serine => L-Seryl-tRNA(Sec). ATP + L-Serine + tRNA(Sec) <=> AMP + Diphosphate + L-Seryl-tRNA(Sec) (R08218, EC 6.1.1.11). Catalysed by seryl-tRNA synthetase: serS.

[Other genes on the map]
* FOC79_03965: tRNA-Asn [K14220]
* FOC79_04695: tRNA-Asn [K14220]
* FOC79_04730: tRNA-Trp [K14235]
